Organism: Gossypium raimondii
Source: PlantGSEA

Genes (5):
Gorai.007G286800 Gorai.003G127300 Gorai.006G133000 Gorai.007G127600 Gorai.006G025500

Gene set: MIRBASE_MIR8664
Predicted targets of miR8664
